Pathway: O-Antigen repeat unit biosynthesis - Staphylococcus carnosus subsp. carnosus
KEGG pathway sca00542
Organism: Staphylococcus carnosus subsp. carnosus (Prokaryotes > Bacteria > Bacilli > Staphylococcus)
Genes are placed on KEGG's reference pathway by orthology. The organism may not use every step.
Class: Metabolism > Glycan biosynthesis and metabolism

Genes
  llm (SCA_0395): putative phospho-N-acetylmuramyl-pentapeptide-transferase [K02851; EC 2.7.8.33, 2.7.8.35]
